Organism: Sulfurimonas lithotrophica. Proteins placed by automatic annotation (unreviewed entries).

Sub-pathway: 2-oxobutanoate from L-threonine
Step 1 of 1: L-serine ammonia-lyase (EC 4.3.1.17). Genes: FJR48_06200 (A0A5P8P144)
  L-serine = pyruvate + NH4(+) [RHEA:19169]

Sub-pathway: L-isoleucine from 2-oxobutanoate
Step 1 of 4: acetolactate synthase (EC 2.2.1.6). Genes: FJR48_06190 (A0A5P8P0U9), ilvN (FJR48_06185, A0A5P8P172)
  2 pyruvate + H(+) = (2S)-2-acetolactate + CO2 [RHEA:25249]
Step 2 of 4: ketol-acid reductoisomerase (NADP(+)) (EC 1.1.1.86); ketol-acid reductoisomerase [NAD(P)(+)] (EC 1.1.1.383). Genes: ilvC (FJR48_02210, A0A5P8NYU4)
  (2R)-2,3-dihydroxy-3-methylbutanoate + NADP(+) = (2S)-2-acetolactate + NADPH + H(+) [RHEA:22068]
  (2R,3R)-2,3-dihydroxy-3-methylpentanoate + NADP(+) = (S)-2-ethyl-2-hydroxy-3-oxobutanoate + NADPH + H(+) [RHEA:13493]
Step 3 of 4: dihydroxy-acid dehydratase (EC 4.2.1.9). Genes: ilvD (FJR48_11415, A0A5P8P3G6)
  (2R,3R)-2,3-dihydroxy-3-methylpentanoate = (S)-3-methyl-2-oxopentanoate + H2O [RHEA:27694]
  (2R)-2,3-dihydroxy-3-methylbutanoate = 3-methyl-2-oxobutanoate + H2O [RHEA:24809]
Step 4 of 4: branched-chain-amino-acid transaminase (EC 2.6.1.42). Genes: ilvE (FJR48_10550, A0A5P8P3F1)
  L-isoleucine + 2-oxoglutarate = (S)-3-methyl-2-oxopentanoate + L-glutamate [RHEA:24801]
  L-valine + 2-oxoglutarate = 3-methyl-2-oxobutanoate + L-glutamate [RHEA:24813]
  L-leucine + 2-oxoglutarate = 4-methyl-2-oxopentanoate + L-glutamate [RHEA:18321]

Pathway: L-isoleucine biosynthesis (amino-acid biosynthesis) in Sulfurimonas lithotrophica.
